TCA cycle in Wenyingzhuangia fucanilytica CZ1127

Genome GCF_001697185.1 (Bacteroidota); 12 of 16 orthologous groups present.

- GltA, Citrate synthase (COG0372; EC 2.3.3.16): AXE80_RS00905 (WP_068824043.1, 428 aa)
- AcnA, Aconitase A (COG1048; EC 4.2.1.3): AXE80_RS04240 (WP_068824757.1, 756 aa)
- AcnB, Aconitase B (COG1049; EC 4.2.1.3): AXE80_RS04235 (WP_068824755.1, 925 aa)
- IcdM, Isocitrate dehydrogenase (COG2838; EC 1.1.1.42): AXE80_RS07620 (WP_068825978.1, 736 aa)
- LeuB, Isocitrate dehydrogenase (COG0473; EC 1.1.1.42): AXE80_RS12150 (WP_068827708.1, 351 aa)
- SucA, 2-oxoglutarate dehydrogenase complex, dehydrogenase (E1) component (COG0567; EC 1.2.4.2): AXE80_RS01955 (WP_068824231.1, 907 aa)
- SucD, Succinyl-CoA synthetase, alpha subunit (COG0074; EC 6.2.1.5): AXE80_RS04395 (WP_068824802.1, 294 aa)
- SucC, Succinyl-CoA synthetase, beta subunit (COG0045; EC 6.2.1.5): AXE80_RS03975 (WP_068824659.1, 399 aa), AXE80_RS03980 (WP_068824662.1, 398 aa)
- SdhA, Succinate dehydrogenase, flavoprotein subunit (COG1053; EC 1.3.5.1): AXE80_RS13830 (WP_068828384.1, 670 aa)
- SdhB/FrdB, Succinate dehydrogenase, Fe-S protein subunit (COG0479; EC 1.3.5.1): AXE80_RS13835 (WP_068828934.1, 246 aa)
- FumC, Fumarase hydratase, class II (COG0114; EC 4.2.1.2): AXE80_RS02630 (WP_068824350.1, 465 aa)
- Mdh, Malate dehydrogenase (COG0039; EC 1.1.1.37): AXE80_RS12380 (WP_068827800.1, 308 aa)
Not found in this genome: Icd (COG0538), TtdA (COG1951), FumA (COG1838), AllD (COG2055)
